# Polycyclic aromatic hydrocarbon degradation - Piscinibacter gummiphilus
KEGG pathway rgu00624
Organism: Piscinibacter gummiphilus (Prokaryotes > Bacteria > Betaproteobacteria > Piscinibacter)
The steps and any description are KEGG's general ones. This genome's genes are matched to them by orthology.
Class: Metabolism > Xenobiotics biodegradation and metabolism

Reactions:
- 3,4-Dihydroxybenzoate => 3-Carboxy-cis,cis-muconate. 3,4-Dihydroxybenzoate + Oxygen <=> 3-Carboxy-cis,cis-muconate (R01631, EC 1.13.11.3). Catalysed by protocatechuate 3,4-dioxygenase, alpha subunit: A4W93_05450; protocatechuate 3,4-dioxygenase, beta subunit: A4W93_05445.
- 3,4-Dihydroxybenzoate => 4-Carboxy-2-hydroxymuconate semialdehyde. 3,4-Dihydroxybenzoate + Oxygen <=> 4-Carboxy-2-hydroxymuconate semialdehyde (R01632, EC 1.13.11.8). Catalysed by protocatechuate 4,5-dioxygenase, beta chain: A4W93_06660.

Other genes on the map:
- A4W93_01640: ring-hydroxylating oxygenase subunit alpha
